Tetrahydrofolate biosynthesis in Collybiopsis luxurians FD-317 M1

Class: Cofactor biosynthesis. Proteins placed by automatic annotation (unreviewed entries).

Other members. Genes: GYMLUDRAFT_47784 (A0A0D0CBY0)
